Pathway: Aminoacyl-tRNA biosynthesis - Methanogenium organophilum
KEGG pathway mou00970
Organism: Methanogenium organophilum (Prokaryotes > Archaea > Methanobacteriota > Methanogenium)
Derived from the reference map by orthology, which does not show that the pathway is active here.
Class: Genetic Information Processing > Translation

## Reactions
* L-Tyrosine => L-Tyrosyl-tRNA(Tyr). ATP + L-Tyrosine + tRNA(Tyr) <=> AMP + Diphosphate + L-Tyrosyl-tRNA(Tyr) (R02918, EC 6.1.1.1). Catalysed by tyrosyl-tRNA synthetase: OU421_06310.
* L-Alanine => L-Alanyl-tRNA. ATP + L-Alanine + tRNA(Ala) <=> AMP + Diphosphate + L-Alanyl-tRNA (R03038, EC 6.1.1.7). Catalysed by alanyl-tRNA synthetase: alaS (OU421_01005).
* L-Arginine => L-Arginyl-tRNA(Arg). ATP + L-Arginine + tRNA(Arg) <=> AMP + Diphosphate + L-Arginyl-tRNA(Arg) (R03646, EC 6.1.1.19). Catalysed by arginyl-tRNA synthetase: argS (OU421_07555).
* L-Aspartate => L-Aspartyl-tRNA(Asn). ATP + L-Aspartate + tRNA(Asn) <=> AMP + Diphosphate + L-Aspartyl-tRNA(Asn) (R03647, EC 6.1.1.23). Catalysed by nondiscriminating aspartyl-tRNA synthetase: aspS (OU421_09570).
* L-Asparaginyl-tRNA(Asn) => L-Aspartyl-tRNA(Asn). L-Asparaginyl-tRNA(Asn) + L-Glutamate + Orthophosphate + ADP <=> L-Aspartyl-tRNA(Asn) + L-Glutamine + ATP + H2O (R04212, EC 6.3.5.6). Catalysed by aspartyl-tRNA(Asn)/glutamyl-tRNA(Gln) amidotransferase subunit A: gatA (OU421_09385); aspartyl-tRNA(Asn)/glutamyl-tRNA(Gln) amidotransferase subunit B: gatB (OU421_09380); aspartyl-tRNA(Asn)/glutamyl-tRNA(Gln) amidotransferase subunit C: gatC (OU421_09390).
* Glutaminyl-tRNA => L-Glutamyl-tRNA(Gln). Glutaminyl-tRNA + L-Glutamate + Orthophosphate + ADP <=> L-Glutamyl-tRNA(Gln) + L-Glutamine + ATP + H2O (R03905, EC 6.3.5.7). Catalysed by aspartyl-tRNA(Asn)/glutamyl-tRNA(Gln) amidotransferase subunit A: gatA; aspartyl-tRNA(Asn)/glutamyl-tRNA(Gln) amidotransferase subunit B: gatB; aspartyl-tRNA(Asn)/glutamyl-tRNA(Gln) amidotransferase subunit C: gatC; glutamyl-tRNA(Gln) amidotransferase subunit E: gatE (OU421_02895); glutamyl-tRNA(Gln) amidotransferase subunit D: gatD (OU421_02900).
* Glycine => Glycyl-tRNA(Gly). ATP + Glycine + tRNA(Gly) <=> AMP + Diphosphate + Glycyl-tRNA(Gly) (R03654, EC 6.1.1.14). Catalysed by glycyl-tRNA synthetase: glyS (OU421_12640).
* L-Histidine => L-Histidyl-tRNA(His). ATP + L-Histidine + tRNA(His) <=> AMP + Diphosphate + L-Histidyl-tRNA(His) (R03655, EC 6.1.1.21). Catalysed by histidyl-tRNA synthetase: hisS (OU421_01715).
* L-Isoleucine => L-Isoleucyl-tRNA(Ile). ATP + L-Isoleucine + tRNA(Ile) <=> AMP + Diphosphate + L-Isoleucyl-tRNA(Ile) (R03656, EC 6.1.1.5). Catalysed by isoleucyl-tRNA synthetase: ileS (OU421_04300).
* L-Leucine => L-Leucyl-tRNA. ATP + L-Leucine + tRNA(Leu) <=> AMP + Diphosphate + L-Leucyl-tRNA (R03657, EC 6.1.1.4). Catalysed by leucyl-tRNA synthetase: leuS (OU421_09995).
* L-Lysine => L-Lysyl-tRNA. ATP + L-Lysine + tRNA(Lys) <=> AMP + Diphosphate + L-Lysyl-tRNA (R03658, EC 6.1.1.6). Catalysed by lysyl-tRNA synthetase, class I: lysS (OU421_12915).
* L-Methionine => L-Methionyl-tRNA. ATP + L-Methionine + tRNA(Met) <=> AMP + Diphosphate + L-Methionyl-tRNA (R03659, EC 6.1.1.10). Catalysed by methionyl-tRNA synthetase: metG (OU421_10020).
* L-Phenylalanine => L-Phenylalanyl-tRNA(Phe). ATP + L-Phenylalanine + tRNA(Phe) <=> AMP + Diphosphate + L-Phenylalanyl-tRNA(Phe) (R03660, EC 6.1.1.20). Catalysed by phenylalanyl-tRNA synthetase alpha chain: OU421_03690; phenylalanyl-tRNA synthetase beta chain: pheT (OU421_03695).
* L-Proline => L-Prolyl-tRNA(Pro). ATP + L-Proline + tRNA(Pro) <=> AMP + Diphosphate + L-Prolyl-tRNA(Pro) (R03661, EC 6.1.1.15). Catalysed by prolyl-tRNA synthetase: proS (OU421_10100).
* L-Serine => L-Seryl-tRNA(Ser). ATP + L-Serine + tRNA(Ser) <=> AMP + Diphosphate + L-Seryl-tRNA(Ser) (R03662, EC 6.1.1.11). Catalysed by seryl-tRNA synthetase: serS (OU421_04020).
* L-Threonine => L-Threonyl-tRNA(Thr). ATP + L-Threonine + tRNA(Thr) <=> AMP + Diphosphate + L-Threonyl-tRNA(Thr) (R03663, EC 6.1.1.3). Catalysed by threonyl-tRNA synthetase: OU421_09355.
* L-Tryptophan => L-Tryptophanyl-tRNA(Trp). ATP + L-Tryptophan + tRNA(Trp) <=> AMP + Diphosphate + L-Tryptophanyl-tRNA(Trp) (R03664, EC 6.1.1.2). Catalysed by tryptophanyl-tRNA synthetase: OU421_03685.
* L-Valine => L-Valyl-tRNA(Val). ATP + L-Valine + tRNA(Val) <=> AMP + Diphosphate + L-Valyl-tRNA(Val) (R03665, EC 6.1.1.9). Catalysed by valyl-tRNA synthetase: OU421_01660.
* L-Aspartate => L-Aspartyl-tRNA(Asp). tRNA(Asp) + L-Aspartate + ATP <=> L-Aspartyl-tRNA(Asp) + Diphosphate + AMP (R05577, EC 6.1.1.23). Catalysed by nondiscriminating aspartyl-tRNA synthetase: aspS.
* L-Glutamate => L-Glutamyl-tRNA(Glu). tRNA(Glu) + L-Glutamate + ATP <=> L-Glutamyl-tRNA(Glu) + Diphosphate + AMP (R05578, EC 6.1.1.17). Catalysed by glutamyl-tRNA synthetase: OU421_12760.
* L-Serine => L-Seryl-tRNA(Sec). ATP + L-Serine + tRNA(Sec) <=> AMP + Diphosphate + L-Seryl-tRNA(Sec) (R08218, EC 6.1.1.11). Catalysed by seryl-tRNA synthetase: serS.
* O-Phospho-L-serine => O-Phosphoseryl-tRNA(Cys). O-Phospho-L-serine + tRNA(Cys) + ATP <=> O-Phosphoseryl-tRNA(Cys) + Diphosphate + AMP (R08576, EC 6.1.1.27). Catalysed by O-phosphoseryl-tRNA synthetase: sepS (OU421_07565).
* O-Phosphoseryl-tRNA(Cys) => L-Cysteinyl-tRNA(Cys). O-Phosphoseryl-tRNA(Cys) + Hydrogen sulfide <=> L-Cysteinyl-tRNA(Cys) + Orthophosphate (R08577, EC 2.5.1.73). Catalysed by Sep-tRNA:Cys-tRNA synthetase: pscS (OU421_01745).

## Other genes on the map
* OU421_00005: tRNA-Ala [K14218]
* OU421_01605: tRNA-Ala [K14218]
* OU421_04465: tRNA-Ala [K14218]
* OU421_06565: tRNA-Ala [K14218]
* OU421_12560: tRNA-Ala [K14218]
* OU421_12975: tRNA-Ala [K14218]
* OU421_01930: tRNA-Arg [K14219]
* OU421_03245: tRNA-Arg [K14219]
* OU421_10015: tRNA-Arg [K14219]
* OU421_10620: tRNA-Arg [K14219]
* OU421_11015: tRNA-Arg [K14219]
* OU421_07255: tRNA-Asn [K14220]
* OU421_01790: tRNA-Asp [K14221]
* OU421_12955: tRNA-Cys [K14222]
* OU421_03265: tRNA-Gln [K14223]
* OU421_03785: tRNA-Gln [K14223]
* OU421_01995: tRNA-Glu [K14224]
* OU421_12250: tRNA-Glu [K14224]
* OU421_00185: tRNA-Gly [K14225]
* OU421_07760: tRNA-Gly [K14225]
* OU421_04410: tRNA-His [K14226]
* OU421_06990: tRNA-Ile [K14227]
* OU421_01070: tRNA-Leu [K14228]
* OU421_02830: tRNA-Leu [K14228]
* OU421_08960: tRNA-Leu [K14228]
* OU421_11915: tRNA-Leu [K14228]
* OU421_12090: tRNA-Leu [K14228]
* OU421_04335: tRNA-Lys [K14229]
* OU421_10250: tRNA-Lys [K14229]
* OU421_01350: tRNA-Met [K14230]
* OU421_05715: tRNA-Met [K14230]
* OU421_10055: tRNA-Phe [K14231]
* OU421_10210: tRNA-Pro [K14232]
* OU421_12350: tRNA-Pro [K14232]
* OU421_12810: tRNA-Pro [K14232]
* OU421_03305: tRNA-Ser [K14233]
* OU421_05250: tRNA-Ser [K14233]
* OU421_10770: tRNA-Ser [K14233]
* OU421_12855: tRNA-Ser [K14233]
* OU421_00225: tRNA-Thr [K14234]
* OU421_01495: tRNA-Thr [K14234]
* OU421_11045: tRNA-Thr [K14234]
* OU421_01795: tRNA-Tyr [K14236]
* OU421_03855: tRNA-Val [K14237]
* OU421_07770: tRNA-Val [K14237]
* OU421_09275: tRNA-Val [K14237]
